Organism: Grus americana. Proteins placed by automatic annotation (unreviewed entries).

Sub-pathway: 7,8-dihydroneopterin triphosphate from GTP
Step 1 of 1: GTP cyclohydrolase I (EC 3.5.4.16). Genes: Gch1 (GRUAME_R01156, A0A850TXX0)
  GTP + H2O = 7,8-dihydroneopterin 3'-triphosphate + formate + H(+) [RHEA:17473]

Pathway: 7,8-dihydroneopterin triphosphate biosynthesis (cofactor biosynthesis) in Grus americana.
